Coenzyme A biosynthesis in Methyloglobulus morosus KoM1

Class: Cofactor biosynthesis. Proteins placed by automatic annotation (unreviewed entries).

Sub-pathway: CoA from (R)-pantothenate
Step 1 of 5: pantothenate kinase (EC 2.7.1.33). Genes: coaX (MGMO_41c00250, V5BYP8)
  (R)-pantothenate + ATP = (R)-4'-phosphopantothenate + ADP + H(+) [RHEA:16373]
Step 3 of 5: phosphopantothenoylcysteine decarboxylase (EC 4.1.1.36); phosphopantothenate--cysteine ligase (CTP) (EC 6.3.2.5). Genes: coaBC (MGMO_125c00230, V5BQP1)
  N-[(R)-4-phosphopantothenoyl]-L-cysteine + H(+) = (R)-4'-phosphopantetheine + CO2 [RHEA:16793]
  (R)-4'-phosphopantothenate + L-cysteine + CTP = N-[(R)-4-phosphopantothenoyl]-L-cysteine + CMP + diphosphate + H(+) [RHEA:19397]
Step 4 of 5: pantetheine-phosphate adenylyltransferase (EC 2.7.7.3). Genes: coaD (MGMO_55c00310, V5BGR8)
  (R)-4'-phosphopantetheine + ATP + H(+) = 3'-dephospho-CoA + diphosphate [RHEA:19801]
Step 5 of 5: dephospho-CoA kinase (EC 2.7.1.24). Genes: coaE (MGMO_45c00620, V5BHP6)
  3'-dephospho-CoA + ATP = ADP + CoA + H(+) [RHEA:18245]
